A KEGG organism pathway
Organism: Xenorhabdus nematophila ATCC 19061 (Prokaryotes > Bacteria > Enterobacteria > Xenorhabdus)
The steps and any description are KEGG's general ones. This genome's genes are matched to them by orthology.

[Reactions]
- L-Tryptophan => Indole. L-Tryptophan + H2O <=> Indole + Pyruvate + Ammonia (R00673, EC 4.1.99.1). Catalysed by tryptophanase: tnaA (XNC1_0444), tnaA (XNC1_2962).
- Indole-3-acetaldehyde => Indole-3-acetate. Indole-3-acetaldehyde + NAD+ + H2O <=> Indole-3-acetate + NADH + H+ (R02678, EC 1.2.1.3). Catalysed by aldehyde dehydrogenase (NAD+): aldB (XNC1_0875).
- (Indol-3-yl)acetamide => Indole-3-acetate. (Indol-3-yl)acetamide + H2O <=> Indole-3-acetate + Ammonia (R03096, EC 3.5.1.4). Catalysed by amidase: XNC1_0593.
- 3-Indoleacetonitrile => Indole-3-acetate. 3-Indoleacetonitrile + 2 H2O <=> Indole-3-acetate + Ammonia (R03093, EC 3.5.5.1). Catalysed by nitrilase: XNC1_2121.
- 2-Oxoadipate => Glutaryl-CoA. 2-Oxoadipate + CoA + NAD+ <=> Glutaryl-CoA + CO2 + NADH + H+ (R01933, EC 1.2.1.-). Catalysed by dihydrolipoyl dehydrogenase: lpd (XNC1_1082); 2-oxoglutarate dehydrogenase E2 component (dihydrolipoamide succinyltransferase): sucB (XNC1_1410).
- Crotonoyl-CoA => (S)-3-Hydroxybutanoyl-CoA. (S)-3-Hydroxybutanoyl-CoA <=> Crotonoyl-CoA + H2O (R03026, EC 4.2.1.17). Catalysed by enoyl-CoA hydratase: paaF (XNC1_4621); 3-hydroxyacyl-CoA dehydrogenase / enoyl-CoA hydratase / 3-hydroxybutyryl-CoA epimerase: fadJ (XNC1_3194); 3-hydroxyacyl-CoA dehydrogenase / enoyl-CoA hydratase / 3-hydroxybutyryl-CoA epimerase / enoyl-CoA isomerase: fadB (XNC1_3875).
- (S)-3-Hydroxybutanoyl-CoA => Acetoacetyl-CoA. (S)-3-Hydroxybutanoyl-CoA + NAD+ <=> Acetoacetyl-CoA + NADH + H+ (R01975, EC 1.1.1.35). Catalysed by 3-hydroxyacyl-CoA dehydrogenase / enoyl-CoA hydratase / 3-hydroxybutyryl-CoA epimerase: fadJ; 3-hydroxyacyl-CoA dehydrogenase / enoyl-CoA hydratase / 3-hydroxybutyryl-CoA epimerase / enoyl-CoA isomerase: fadB.
- 5-Hydroxyindoleacetaldehyde => 5-Hydroxyindoleacetate. 5-Hydroxyindoleacetaldehyde + NAD+ + H2O <=> 5-Hydroxyindoleacetate + H+ + NADH (R04903, EC 1.2.1.3). Catalysed by aldehyde dehydrogenase (NAD+): aldB.

This pathway is Tryptophan metabolism - Xenorhabdus nematophila ATCC 19061.
KEGG pathway xne00380
Class: Metabolism > Amino acid metabolism
